One subsystem of EMBL GEMs Spiroplasma litorale TN 1, a genome-scale metabolic model of Spiroplasma litorale TN 1: 3 reactions and 1 gene.
The model file names no subsystems; reactions are grouped by the subsystem or pathway that their identifiers have in BiGG, VMH, KEGG or MetaCyc, so a group may be only a fragment of its pathway.

- H2O + N-Succinyl-LL-2,6-diaminoheptanedioate => LL-2,6-Diaminoheptanedioate + Succinate in the cytosol. Succinyl-diaminopimelate desuccinylase (EC 3.5.1.18), encoded by WP_075058521.1.
- 2-Oxoglutarate + N-Succinyl-LL-2,6-diaminoheptanedioate <=> L-Glutamate + N-Succinyl-2-L-amino-6-oxoheptanedioate in the cytosol. Succinyldiaminopimelate transaminase (EC 2.6.1.17), no gene assigned.
- H2O + Succinyl-CoA + 2,3,4,5-Tetrahydrodipicolinate => CoA + N-Succinyl-2-L-amino-6-oxoheptanedioate in the cytosol. Tetrahydrodipicolinate succinylase (EC 2.3.1.117), no gene assigned.

Subsystem: Threonine and Lysine Metabolism